Zeatin biosynthesis in Bacteroides vulgatus PC510
Subsystem of AGORA2 Bacteroides vulgatus PC510, a genome-scale metabolic model of Bacteroides vulgatus PC510, version 2.01. It holds 3 reactions and 3 genes.

- ATP + Dimethylallyl diphosphate + H+ <-> Isopentenyladenosine-5-triphosphate + Diphosphate in the cytosol. 2-Isopentenyl-diphosphate:ATP delta2-isopentenyltransferase, encoded by CUU_RS14440 or WP_005840700.1.
- ADP + Dimethylallyl diphosphate + H+ <-> Isopnetenyladenosine-5-diphosphate + Diphosphate in the cytosol. 2-Isopentenyl-diphosphate:ADP delta2-isopentenyltransferase, encoded by WP_005840700.1 or CUU_RS14440.
- 2-[(2R,5Z)-2-Carboxy-4-methylthiazol-5(2H)-ylidene]ethyl phosphate <-> 4-Methyl-5-[2-(phosphonooxy)ethyl]-1,3-thiazole-2-carboxylate in the cytosol. Thiazole tautomerase (TenI), encoded by 702446.3.3320_3.peg.